7-cyano-7-deazaguanine biosynthesis in Parafrankia irregularis

Class: Purine metabolism. Proteins placed by automatic annotation (unreviewed entries).

Member: 6-carboxytetrahydropterin synthase (EC 4.1.2.50). Genes: Ga0074812_15220 (A0A0S4QZW8)
  7,8-dihydroneopterin 3'-triphosphate + H2O = 6-carboxy-5,6,7,8-tetrahydropterin + triphosphate + acetaldehyde + 2 H(+) [RHEA:27966]
